Glycerophospholipid metabolism in Devosia limi DSM 17137

Class: Membrane lipid metabolism. Proteins placed by automatic annotation (unreviewed entries).

Member: glycerol-3-phosphate dehydrogenase [NAD(P)(+)] (EC 1.1.1.94); glycerol-3-phosphate dehydrogenase (NAD(+)) (EC 1.1.1.8). Genes: gpsA (VW29_06400, A0A0F5LTJ0)
  sn-glycerol 3-phosphate + NAD(+) = dihydroxyacetone phosphate + NADH + H(+) [RHEA:11092]
  sn-glycerol 3-phosphate + NADP(+) = dihydroxyacetone phosphate + NADPH + H(+) [RHEA:11096]
